Organism: Beta vulgaris
Source: MapMan bin assignment (PLAZA 5.0)

Genes assigned to this bin (1):
- EL10Ac5g13077

MapMan bin: Chromatin organisation > post-translational histone modification > histone lysine methylation > JmjC group histone demethylase activities > histone demethylase (KDM5)
Identifier: 12.3.3.8.2
Parent bin: Chromatin organisation > post-translational histone modification > histone lysine methylation > JmjC group histone demethylase activities
